Pathway: Glycolysis / Gluconeogenesis - Dehalogenimonas lykanthroporepellens
KEGG pathway dly00010
Organism: Dehalogenimonas lykanthroporepellens (Prokaryotes > Bacteria > Chloroflexota > Dehalogenimonas)
Derived from the reference map by orthology, which does not show that the pathway is active here.
Class: Metabolism > Carbohydrate metabolism

Glycolysis is the process of converting glucose into pyruvate and generating small amounts of ATP (energy) and NADH (reducing power). It is a central pathway that produces important precursor metabolites: six-carbon compounds of glucose-6P and fructose-6P and three-carbon compounds of glycerone-P, glyceraldehyde-3P, glycerate-3P, phosphoenolpyruvate, and pyruvate. Acetyl-CoA, another important precursor metabolite, is produced by oxidative decarboxylation of pyruvate. When the enzyme genes of this pathway are examined in completely sequenced genomes, the reaction steps of three-carbon compounds from glycerone-P to pyruvate form a conserved core module, which is found in almost all organisms and which sometimes contains operon structures in bacterial genomes. Gluconeogenesis is a synthesis pathway of glucose from noncarbohydrate precursors. It is essentially a reversal of glycolysis with minor variations of alternative paths.

Glycolysis (Embden-Meyerhof pathway), glucose => pyruvate (module M00001, partly present)
(1) alpha-D-Glucose => alpha-D-Glucose 6-phosphate. ATP + alpha-D-Glucose <=> ADP + alpha-D-Glucose 6-phosphate (R01786, EC 2.7.1.2). Catalysed by glucokinase: Dehly_1365.
(2) alpha-D-Glucose 6-phosphate <=> D-Fructose 6-phosphate (R13199, EC 5.3.1.9). Catalysed by glucose/mannose-6-phosphate isomerase: Dehly_1064.
(3) D-Fructose 6-phosphate => D-Fructose 1,6-bisphosphate. ATP + D-Fructose 6-phosphate <=> ADP + D-Fructose 1,6-bisphosphate (R00756, EC 2.7.1.11). Catalysed by 6-phosphofructokinase 1: Dehly_0918.
(4) D-Fructose 1,6-bisphosphate <=> Glycerone phosphate + D-Glyceraldehyde 3-phosphate (R01068, EC 4.1.2.13). Catalysed by fructose 1,6-bisphosphate aldolase/phosphatase: Dehly_1005.
(5) Glycerone phosphate <=> D-Glyceraldehyde 3-phosphate. D-Glyceraldehyde 3-phosphate <=> Glycerone phosphate (R01015, EC 5.3.1.1). Catalysed by triosephosphate isomerase (TIM): Dehly_0699.
(6) D-Glyceraldehyde 3-phosphate <=> 3-Phospho-D-glyceroyl phosphate. D-Glyceraldehyde 3-phosphate + Orthophosphate + NAD+ <=> 3-Phospho-D-glyceroyl phosphate + NADH + H+ (R01061, EC 1.2.1.12, 1.2.1.59). Catalysed by glyceraldehyde 3-phosphate dehydrogenase (phosphorylating): Dehly_0863; glyceraldehyde-3-phosphate dehydrogenase (NAD(P)+) (phosphorylating): Dehly_0804. Alternatively: D-Glyceraldehyde 3-phosphate + Orthophosphate + NADP+ <=> 3-Phospho-D-glyceroyl phosphate + NADPH + H+ (R01063, EC 1.2.1.59). Catalysed by glyceraldehyde-3-phosphate dehydrogenase (NAD(P)+) (phosphorylating): Dehly_0804.
(7) 3-Phospho-D-glyceroyl phosphate <=> 3-Phospho-D-glycerate. Reaction R01512. No gene is listed for this step.
(8) 3-Phospho-D-glycerate <=> 2-Phospho-D-glycerate. 2-Phospho-D-glycerate <=> 3-Phospho-D-glycerate (R01518, EC 5.4.2.12). Catalysed by 2,3-bisphosphoglycerate-independent phosphoglycerate mutase: Dehly_0045, Dehly_0700.
(9) 2-Phospho-D-glycerate <=> Phosphoenolpyruvate. 2-Phospho-D-glycerate <=> Phosphoenolpyruvate + H2O (R00658, EC 4.2.1.11). Catalysed by enolase 1/2/3: Dehly_0861.
(10) Phosphoenolpyruvate => Pyruvate. ATP + Pyruvate <=> ADP + Phosphoenolpyruvate (R00200, EC 2.7.1.40). Catalysed by pyruvate kinase: Dehly_0947.

Further reactions
D-Fructose 1,6-bisphosphate => D-Fructose 6-phosphate. D-Fructose 1,6-bisphosphate + H2O <=> D-Fructose 6-phosphate + Orthophosphate (R00762, EC 3.1.3.11). Catalysed by fructose 1,6-bisphosphate aldolase/phosphatase: Dehly_1005.
Pyruvate <=> Acetyl-CoA. 2 Reduced ferredoxin + Acetyl-CoA + CO2 + 2 H+ <=> 2 Oxidized ferredoxin + Pyruvate + CoA (R01196, EC 1.2.7.1, 1.2.7.11). Catalysed by pyruvate ferredoxin oxidoreductase alpha subunit: Dehly_0627; pyruvate ferredoxin oxidoreductase beta subunit: Dehly_0626; pyruvate ferredoxin oxidoreductase delta subunit: Dehly_0628; pyruvate ferredoxin oxidoreductase gamma subunit: Dehly_0629; 2-oxoglutarate/2-oxoacid ferredoxin oxidoreductase subunit alpha: Dehly_0331; 2-oxoglutarate/2-oxoacid ferredoxin oxidoreductase subunit beta: Dehly_0332.
beta-D-Glucose => beta-D-Glucose 6-phosphate. ATP + beta-D-Glucose <=> ADP + beta-D-Glucose 6-phosphate (R01600, EC 2.7.1.2). Catalysed by glucokinase: Dehly_1365.
alpha-D-Glucose 6-phosphate <=> beta-D-Glucose 6-phosphate (R02739, EC 5.3.1.9). Catalysed by glucose/mannose-6-phosphate isomerase: Dehly_1064.
alpha-D-Glucose 6-phosphate <=> beta-D-Fructose 6-phosphate (R02740, EC 5.3.1.9). Catalysed by glucose/mannose-6-phosphate isomerase: Dehly_1064.
Pyruvate <=> Phosphoenolpyruvate. ATP + Pyruvate + H2O <=> AMP + Phosphoenolpyruvate + Orthophosphate (R00199, EC 2.7.9.2). Catalysed by pyruvate, water dikinase: Dehly_0790.
Acetate => Acetyl-CoA. ATP + Acetate + CoA <=> AMP + Diphosphate + Acetyl-CoA (R00235, EC 6.2.1.1). Catalysed by acetyl-CoA synthetase: Dehly_1002.

Compounds on the reference map, across all species
Pyruvate; Acetyl-CoA; D-Glucose; Acetate; Oxaloacetate; Thiamin diphosphate; Phosphoenolpyruvate; Acetaldehyde; D-Fructose 6-phosphate; D-Glucose 1-phosphate; Glycerone phosphate; D-Glyceraldehyde 3-phosphate; (S)-Lactate; 3-Phospho-D-glycerate; beta-D-Glucose; 3-Phospho-D-glyceroyl phosphate; alpha-D-Glucose; D-Fructose 1,6-bisphosphate; Ethanol; 2-Phospho-D-glycerate; alpha-D-Glucose 6-phosphate; 2,3-Bisphospho-D-glycerate; beta-D-Glucose 6-phosphate; Salicin; 2-(alpha-Hydroxyethyl)thiamine diphosphate; Arbutin; Arbutin 6-phosphate; Salicin 6-phosphate; Enzyme N6-(lipoyl)lysine; Enzyme N6-(dihydrolipoyl)lysine; [Dihydrolipoyllysine-residue acetyltransferase] S-acetyldihydrolipoyllysine

Modules complete in this genome
Pyruvate oxidation, pyruvate => acetyl-CoA (M00307)

Related pathways
Citrate cycle (TCA cycle); Pentose phosphate pathway; Starch and sucrose metabolism; Pyruvate metabolism; Propanoate metabolism; Carbon fixation by Calvin cycle
